# Thiamine metabolism - Geodermatophilus obscurus
KEGG pathway gob00730
Organism: Geodermatophilus obscurus (Prokaryotes > Bacteria > Actinomycetota > Geodermatophilus)
The steps and any description are KEGG's general ones. This genome's genes are matched to them by orthology.
Class: Metabolism > Metabolism of cofactors and vitamins

[Thiamine biosynthesis, prokaryotes, AIR (+ DXP/glycine) => TMP/TPP (module M00895, partly present)]
1) Sulfur-carrier protein => Adenylyl-[sulfur-carrier protein]. Reaction R07459. No gene is listed for this step.
2) Adenylyl-[sulfur-carrier protein] => Thiocarboxy-[sulfur-carrier protein]. Reaction R07461. No gene is listed for this step.
3) New starting compound: Glycine => Iminoglycine. Glycine + Oxygen <=> Iminoglycine + Hydrogen peroxide (R07463, EC 1.4.3.19). Catalysed by glycine oxidase: Gobs_0094.
4) 1-Deoxy-D-xylulose 5-phosphate + Iminoglycine + Thiocarboxy-[sulfur-carrier protein] => 2-[(2R,5Z)-2-Carboxy-4-methylthiazol-5(2H)-ylidene]ethyl phosphate. 1-Deoxy-D-xylulose 5-phosphate + Iminoglycine + Thiocarboxy-[sulfur-carrier protein] <=> 2-[(2R,5Z)-2-Carboxy-4-methylthiazol-5(2H)-ylidene]ethyl phosphate + Sulfur-carrier protein + 2 H2O (R10247, EC 2.8.1.10). Catalysed by thiazole synthase: Gobs_0092.
5) 2-[(2R,5Z)-2-Carboxy-4-methylthiazol-5(2H)-ylidene]ethyl phosphate => 2-(2-Carboxy-4-methylthiazol-5-yl)ethyl phosphate. Reaction R09977. No gene is listed for this step.
6) New starting compound: Aminoimidazole ribotide => 4-Amino-2-methyl-5-(phosphooxymethyl)pyrimidine. Reaction R03472. No gene is listed for this step.
7) 4-Amino-2-methyl-5-(phosphooxymethyl)pyrimidine => 4-Amino-5-hydroxymethyl-2-methylpyrimidine diphosphate. ATP + 4-Amino-2-methyl-5-(phosphooxymethyl)pyrimidine <=> ADP + 4-Amino-5-hydroxymethyl-2-methylpyrimidine diphosphate (R04509, EC 2.7.4.7). Catalysed by hydroxymethylpyrimidine/phosphomethylpyrimidine kinase: Gobs_5051.
8) 4-Amino-5-hydroxymethyl-2-methylpyrimidine diphosphate + 2-(2-Carboxy-4-methylthiazol-5-yl)ethyl phosphate => Thiamin monophosphate. 4-Amino-5-hydroxymethyl-2-methylpyrimidine diphosphate + 2-(2-Carboxy-4-methylthiazol-5-yl)ethyl phosphate <=> Thiamin monophosphate + Diphosphate + CO2 (R10712, EC 2.5.1.3). Catalysed by thiamine-phosphate pyrophosphorylase: Gobs_5050.
9) Thiamin monophosphate => Thiamin diphosphate. ATP + Thiamin monophosphate <=> ADP + Thiamin diphosphate (R00617, EC 2.7.4.16). Catalysed by thiamine-monophosphate kinase: Gobs_4040.

[Thiamine salvage pathway, HMP/HET => TMP (module M00899, partly present)]
1) 5-(2-Hydroxyethyl)-4-methylthiazole => 4-Methyl-5-(2-phosphooxyethyl)thiazole. Reaction R04448. No gene is listed for this step.
2) New starting compound: 4-Amino-5-hydroxymethyl-2-methylpyrimidine => 4-Amino-2-methyl-5-(phosphooxymethyl)pyrimidine. ATP + 4-Amino-5-hydroxymethyl-2-methylpyrimidine <=> ADP + 4-Amino-2-methyl-5-(phosphooxymethyl)pyrimidine (R03471, EC 2.7.1.49). Catalysed by hydroxymethylpyrimidine/phosphomethylpyrimidine kinase: Gobs_5051.
3) 4-Amino-2-methyl-5-(phosphooxymethyl)pyrimidine => 4-Amino-5-hydroxymethyl-2-methylpyrimidine diphosphate. Reaction R04509 (Gobs_5051), as in step 7 of module M00895.
4) 4-Amino-5-hydroxymethyl-2-methylpyrimidine diphosphate + 4-Methyl-5-(2-phosphooxyethyl)thiazole => Thiamin monophosphate. 4-Amino-5-hydroxymethyl-2-methylpyrimidine diphosphate + 4-Methyl-5-(2-phosphooxyethyl)thiazole <=> Diphosphate + Thiamin monophosphate (R03223, EC 2.5.1.3). Catalysed by thiamine-phosphate pyrophosphorylase: Gobs_5050.

[Further reactions]
Thiamin monophosphate => Thiamine. Thiamin monophosphate + H2O <=> Thiamine + Orthophosphate (R02135, EC 3.1.3.100). Catalysed by ribosome biogenesis GTPase / thiamine phosphate phosphatase: Gobs_4196, Gobs_4775.
Thiamin diphosphate => Thiamin monophosphate. Thiamin diphosphate + H2O <=> Thiamin monophosphate + Orthophosphate (R00615, EC 3.6.1.-). Catalysed by ribosome biogenesis GTPase / thiamine phosphate phosphatase: Gobs_4196, Gobs_4775.
Thiamin diphosphate => Thiamin triphosphate. Thiamin diphosphate + ADP <=> Thiamin triphosphate + AMP (R11319, EC 2.7.4.3). Catalysed by adenylate kinase: Gobs_4486.
Thiamine => 4-Amino-5-hydroxymethyl-2-methylpyrimidine + 5-(2-Hydroxyethyl)-4-methylthiazole. Thiamine + H2O <=> 4-Amino-5-hydroxymethyl-2-methylpyrimidine + 5-(2-Hydroxyethyl)-4-methylthiazole + H+ (R02133, EC 3.5.99.2). Catalysed by thiaminase (transcriptional activator TenA): Gobs_0097.
N-Formyl-4-amino-5-aminomethyl-2-methylpyrimidine => 4-Amino-5-aminomethyl-2-methylpyrimidine. N-Formyl-4-amino-5-aminomethyl-2-methylpyrimidine + H2O <=> 4-Amino-5-aminomethyl-2-methylpyrimidine + Formate (R11313, EC 3.5.1.-). Catalysed by formylaminopyrimidine deformylase / aminopyrimidine aminohydrolase: Gobs_0096.
4-Amino-5-aminomethyl-2-methylpyrimidine => 4-Amino-5-hydroxymethyl-2-methylpyrimidine. 4-Amino-5-aminomethyl-2-methylpyrimidine + H2O <=> 4-Amino-5-hydroxymethyl-2-methylpyrimidine + Ammonia (R09993, EC 3.5.99.2, 3.5.99.-). Catalysed by thiaminase (transcriptional activator TenA): Gobs_0097; formylaminopyrimidine deformylase / aminopyrimidine aminohydrolase: Gobs_0096.
D-Glyceraldehyde 3-phosphate + Pyruvate => 1-Deoxy-D-xylulose 5-phosphate. Pyruvate + D-Glyceraldehyde 3-phosphate <=> 1-Deoxy-D-xylulose 5-phosphate + CO2 (R05636, EC 2.2.1.7). Catalysed by 1-deoxy-D-xylulose-5-phosphate synthase: Gobs_1883.
[Enzyme]-cysteine + L-Cysteine => [Enzyme]-S-sulfanylcysteine. [Enzyme]-cysteine + L-Cysteine <=> [Enzyme]-S-sulfanylcysteine + L-Alanine (R07460, EC 2.8.1.7). Catalysed by cysteine desulfurase: Gobs_4089.
